Organism: Fragaria vesca
Source: MapMan bin assignment (PLAZA 5.0)

Genes assigned to this bin (15):
FvH4_3g29450, FvH4_3g45090, FvH4_2g15380, FvH4_3g36840, FvH4_6g39460, FvH4_4g28790, FvH4_5g31650, FvH4_3g39100, FvH4_3g12020, FvH4_2g31850, FvH4_6g19792, FvH4_3g14490, FvH4_3g29440, FvH4_3g12900, FvH4_3g12891

MapMan bin: Solute transport > carrier-mediated transport > ZIP family > metal cation transporter (ZIP)
Identifier: 24.2.11.1
Parent bin: Solute transport > carrier-mediated transport > ZIP family
